Solute transport > carrier-mediated transport > CDF superfamily > CaCA family > cation antiporter (CAX)
Oryza brachyantha, MapMan bin assignment (PLAZA 5.0)

Identifier: 24.2.9.1.1
Parent bin: Solute transport > carrier-mediated transport > CDF superfamily > CaCA family

Genes assigned to this bin (6):
LOC102702166, LOC102705109, LOC102705917, LOC102713995, LOC102714452, OB02G12870
